Uba5
Organism: Mus musculus (translated from human by orthology)
Identifier: Q8VE47
Protein name: Ubiquitin-like modifier-activating enzyme 5

Regulation collected from pathway and interaction resources:
Ar (Androgen receptor) regulates transcription of Uba5 [HTRIdb; PMID 20610535]
Binding partners, no direction known: Gabarapl2 [HINT, HPRD, HuRI, IntAct, Lit-BM-17, SPIKE; PMID 20562859, 30990354, 33961781, 38225382, 16189514, 21900206, 25416956, 32296183]; Sh3glb2 [SPIKE; PMID 20562859]; Uba5 [BioGRID, HINT, Lit-BM-17; PMID 20368332, 20562859, 27653677, 30412706]; Ufm1 [BioGRID, HINT, IntAct; PMID 21304510, 20562859, 24966333, 26496610, 26872069, 26929408, 27653677, 30412706, 33961781, 35271311]